Thiamine diphosphate biosynthesis in Domibacillus antri

Class: Cofactor biosynthesis. Proteins placed by automatic annotation (unreviewed entries).

Sub-pathway: 4-methyl-5-(2-phosphoethyl)-thiazole from 5-(2-hydroxyethyl)-4-methylthiazole
Step 1 of 1: hydroxyethylthiazole kinase (EC 2.7.1.50). Genes: thiM (BTO30_10075, A0A1Q8Q4Y7)
  5-(2-hydroxyethyl)-4-methylthiazole + ATP = 4-methyl-5-(2-phosphooxyethyl)-thiazole + ADP + H(+) [RHEA:24212]

Sub-pathway: thiamine phosphate from 4-amino-2-methyl-5-diphosphomethylpyrimidine and 4-methyl-5-(2-phosphoethyl)-thiazole
Step 1 of 1: thiamine phosphate synthase (EC 2.5.1.3). Genes: thiE (BTO30_10065, A0A1Q8Q537)
  2-(2-carboxy-4-methylthiazol-5-yl)ethyl phosphate + 4-amino-2-methyl-5-(diphosphooxymethyl)pyrimidine + 2 H(+) = thiamine phosphate + CO2 + diphosphate [RHEA:47848]
  4-methyl-5-(2-phosphooxyethyl)-thiazole + 4-amino-2-methyl-5-(diphosphooxymethyl)pyrimidine + H(+) = thiamine phosphate + diphosphate [RHEA:22328]
  2-[(2R,5Z)-2-carboxy-4-methylthiazol-5(2H)-ylidene]ethyl phosphate + 4-amino-2-methyl-5-(diphosphooxymethyl)pyrimidine + 2 H(+) = thiamine phosphate + CO2 + diphosphate [RHEA:47844]

Not placed at a step:
Member: glycine oxidase (EC 1.4.3.19). Genes: BTO30_11540 (A0A1Q8Q3Z4)
  glycine + O2 + H2O = glyoxylate + H2O2 + NH4(+) [RHEA:11532]
Member: tRNA uracil 4-sulfurtransferase (EC 2.8.1.4). Genes: thiI (BTO30_08535, A0A1Q8Q5S3)
  [ThiI sulfur-carrier protein]-S-sulfanyl-L-cysteine + a uridine in tRNA + 2 reduced [2Fe-2S]-[ferredoxin] + ATP + H(+) = [ThiI sulfur-carrier protein]-L-cysteine + a 4-thiouridine in tRNA + 2 oxidized [2Fe-2S]-[ferredoxin] + AMP + diphosphate [RHEA:24176]
  [ThiS sulfur-carrier protein]-C-terminal Gly-Gly-AMP + S-sulfanyl-L-cysteinyl-[cysteine desulfurase] + AH2 = [ThiS sulfur-carrier protein]-C-terminal-Gly-aminoethanethioate + L-cysteinyl-[cysteine desulfurase] + A + AMP + 2 H(+) [RHEA:43340]
Member: phosphomethylpyrimidine synthase (EC 4.1.99.17). Genes: thiC (BTO30_02820, A0A1Q8Q8L9)
  5-amino-1-(5-phospho-beta-D-ribosyl)imidazole + S-adenosyl-L-methionine = 4-amino-2-methyl-5-(phosphooxymethyl)pyrimidine + CO + 5'-deoxyadenosine + formate + L-methionine + 3 H(+) [RHEA:24840]
Member: thiazole synthase (EC 2.8.1.10). Genes: thiG (BTO30_11530, A0A1Q8Q423)
  [ThiS sulfur-carrier protein]-C-terminal-Gly-aminoethanethioate + 2-iminoacetate + 1-deoxy-D-xylulose 5-phosphate = [ThiS sulfur-carrier protein]-C-terminal Gly-Gly + 2-[(2R,5Z)-2-carboxy-4-methylthiazol-5(2H)-ylidene]ethyl phosphate + 2 H2O + H(+) [RHEA:26297]
Member: aminopyrimidine aminohydrolase (EC 3.5.99.2). Genes: BTO30_03875 (A0A1Q8Q8E8)
  4-amino-5-aminomethyl-2-methylpyrimidine + H2O = 4-amino-5-hydroxymethyl-2-methylpyrimidine + NH4(+) [RHEA:31799]
  thiamine + H2O = 5-(2-hydroxyethyl)-4-methylthiazole + 4-amino-5-hydroxymethyl-2-methylpyrimidine + H(+) [RHEA:17509]
